Organism: Sus scrofa

Receptors in cell-cell communication lists:
- CCR10: listed by ConnectomeDB2025; inferred from the human pair; PMID 10725696, 10725697, 11821900

Ligand: CCL27